Organism: Anthoceros agrestis
Source: MapMan bin assignment (PLAZA 5.0)

Genes assigned to this bin (1):
- AagrBONN_evm.TU.Sc2ySwM_344.1578

MapMan bin: Solute transport > carrier-mediated transport > CDF superfamily > CDF family > metal cation transporter
Identifier: 24.2.9.2.4
Parent bin: Solute transport > carrier-mediated transport > CDF superfamily > CDF family
